Protein biosynthesis > aminoacyl-tRNA synthetase activities > tyrosine-tRNA ligase
Solanum tuberosum, MapMan bin assignment (PLAZA 5.0)

Identifier: 17.2.21
Parent bin: Protein biosynthesis > aminoacyl-tRNA synthetase activities

Genes assigned to this bin (2):
- LOC102595197 (tyrosine--tRNA ligase 1, cytoplasmic)
- LOC102604688 (tyrosine--tRNA ligase, chloroplastic/mitochondrial)
